salicylate glucosides biosynthesis IV

Organism: Glycine max
Source: SoyCyc table of 20230103 (computationally predicted pathway/genome database)

Identifier: PWY-6762
Synonyms: SA glucosides biosynthesis IV; salicylate 2-O-β-D-glucoside biosynthesis; salicylic acid glucosides biosynthesis IV; SAG-β-D-glucoside biosynthesis; salicylic acid 2-O-β-D-glucoside biosynthesis
Pathway class: Salicylate Biosynthesis
Evidence in the reference record: experimental
References: PMID 20177744, 18248508

Summary (from the reference record of this pathway):
General Background Salicylic acid (salicylate; SA) is an aromatic compound commonly found throughout the plant kingdom that is also found in some bacteria. In plants SA affects numerous biological and physiological processes, including plant defense (via the systematic acquired resistance system [PMID 15283665, 12873532]), allelopathy, flowering, and stomatal movement. Given its important signaling role, plants often chemically modify SA by attaching glycosyl, methyl, or other groups to SA to alters its activity, volatility, or other properties. In particular, salicylate 2-O-β-D-glucoside (SAG) is believed to be more water-soluble than SA, thus enabling it enter the vacuole more easily via an ABC transporter or a H+-antiporter [PMID 15032822, 15871031]. This process may serve to prevent plants from being over-exposed to active SA and/or may enable the storage of this important signaling compound [PMID 18248508]. Notably, in some species, enzymes that perform this glucosylation are up-regulated as levels of SA rise. About This Pathway A number of plant species have been shown to catalyze the formation of SAG, such as Nicotiana tabacum (tobacco) [PMID 15871031], Populus (poplar) species and hybrids, [PMID 20177744, 17599371], Brassica napus [PMID 19449088], and Oryza sativa (rice) [PMID 12228500]. SAG may be further modified to produce additional salicylate glucosides that differ between species. For example, 2,5-dihydroxybenzoate 2-O-β-D-glucoside is made by Arabidopsis thaliana col (see salicylate glucosides biosynthesis I) [PMID 18248508].

Reaction steps:
1. salicylate + UDP-α-D-glucose => salicylate 2-O-β-D-glucoside + UDP + H+ (EC 2.4.1; RXN-11658)
   enzyme: salicylate glucosyltransferase, encoded by Glyma.16G033700, Glyma.17G019400, Glyma.17G019500, Glyma.17G019600, Glyma.02G105300, Glyma.02G104700, Glyma.02G104900, Glyma.02G105100, Glyma.02G104800, Glyma.08G125600, Glyma.07G254900, Glyma.07G254800, Glyma.11G000500

Genes (13): Glyma.16G033700, Glyma.17G019400, Glyma.17G019500, Glyma.17G019600, Glyma.02G105300, Glyma.02G104700, Glyma.02G104900, Glyma.02G105100, Glyma.02G104800, Glyma.08G125600, Glyma.07G254900, Glyma.07G254800, Glyma.11G000500
